A KEGG organism pathway
Organism: Larus michahellis (yellow-legged gull) (Eukaryotes > Animals > Birds > other Neoaves)
Derived from the reference map by orthology, which does not show that the pathway is active here.
Only part of this genome's gene assignments is listed here.

Interactions and regulation (reference wiring, genes placed by orthology)
GNAS activates ADCY1 group (ADCY1, ADCY2, ADCY3, ADCY5, ADCY6, ADCY7, ADCY8, ADCY9).
WNT2B group (WNT2B, WNT2, WNT4, WNT5B, WNT5A, WNT6, WNT7B, WNT7A, WNT8A, WNT9B, WNT9A, WNT10A, WNT11, WNT16, WNT1, 141745307 [WNT4], 141748873 [WNT11]) activates FZD2 group (FZD2, FZD3, FZD4, FZD8, FZD5, FZD6, FZD1, FZD7, FZD9, FZD10) by phosphorylation.
FZD2 group activates GNAO1 by phosphorylation.
GNAO1 activates DVL3/DVL1 by phosphorylation.
DVL3/DVL1 inhibits GSK3B.
GSK3B inhibits CTNNB1 by phosphorylation.
CTNNB1 activates TCF7/TCF7L2/LEF1.
TCF7/TCF7L2/LEF1 induces expression of MITF.
PRKACB activates the complex of EP300/CREBBP + CREB1 group (CREB1, CREB3L3, CREB3L4, CREB3, CREB3L2, CREB3L1) by phosphorylation.
The complex of EP300/CREBBP + CREB1 group induces expression of MITF.
KITLG activates KIT.
KIT activates HRAS/KRAS/NRAS.
HRAS/KRAS/NRAS activates RAF1.
RAF1 activates MAP2K1/MAP2K2 by phosphorylation.
MAP2K1/MAP2K2 activates MAPK1 by phosphorylation.
MAPK1 activates MITF by phosphorylation.
MITF induces expression of TYR, TYRP1 and DCT.
GNAO1 group (GNAO1, GNAI3, GNAI1, GNAI2) activates PLCB4/PLCB1/PLCB2.
PLCB4/PLCB1/PLCB2 is linked to CALM3 group (CALM3, CALM2, CALM1, CALML4, 141737664 [CALM]) via Calcium cation.
PLCB4/PLCB1/PLCB2 is linked to PRKCA/PRKCB via Diacylglycerol.
CALM3 group activates CAMK2B group (CAMK2B, CAMK2D, CAMK2G, CAMK2A).
PRKCA/PRKCB acts indirectly on PRKACB.
PRKCB activates TYR by phosphorylation.

Genes
WNT2B (141733788): wingless-type MMTV integration site family, member 2 [K00182]
WNT2 (141748986): wingless-type MMTV integration site family, member 2 [K00182]
WNT4 (141732146): wingless-type MMTV integration site family, member 4 [K00408]
141745307: wingless-type MMTV integration site family, member 4 [K00408]
WNT5B (141742297): wingless-type MMTV integration site family, member 5 [K00444]
WNT5A (141749413): wingless-type MMTV integration site family, member 5 [K00444]
WNT6 (141746367): wingless-type MMTV integration site family, member 6 [K00445]
TYR (141737999): tyrosinase [K00505; EC 1.14.18.1]
TYRP1 (141736033): tyrosinase-related protein 1 [K00506; EC 1.14.18.-]
WNT7B (141744449): wingless-type MMTV integration site family, member 7 [K00572]
WNT7A (141749213): wingless-type MMTV integration site family, member 7 [K00572]
WNT8A (141749881): protein Wnt-8a [K00714]
WNT9B (141732780): wingless-type MMTV integration site family, member 9 [K01064]
WNT9A (141738554): wingless-type MMTV integration site family, member 9 [K01064]
WNT10A (141746363): wingless-type MMTV integration site family, member 10 [K01357]
WNT11 (141737522): wingless-type MMTV integration site family, member 11 [K01384]
141748873: wingless-type MMTV integration site family, member 11 [K01384]
WNT16 (141747896): wingless-type MMTV integration site family, member 16 [K01558]
DCT (141737926): dopachrome tautomerase [K01827; EC 5.3.3.12]
CTNNB1 (141738990): catenin beta 1 [K02105]
CALM3 (141734954): (RefSeq) calmodulin-3 isoform X1 [K02183]
141737664: calmodulin, striated muscle [K02183]
CALM2 (141740653): (RefSeq) calmodulin-2 [K02183]
CALM1 (141742668): (RefSeq) calmodulin-1 [K02183]
CALML4 (141748242): (RefSeq) calmodulin-like protein 4 [K02183]
FZD2 (141732710): frizzled 2 [K02235]
FZD3 (141741445): frizzled 3 [K02329]
DVL3 (141744761): segment polarity protein dishevelled [K02353]
DVL1 (141751900): segment polarity protein dishevelled [K02353]
FZD4 (141737572): frizzled 4 [K02354]
FZD8 (141738645): frizzled 5/8 [K02375]
FZD5 (141746735): frizzled 5/8 [K02375]
FZD6 (141739748): frizzled 6 [K02376]
FZD1 (141738752): frizzled 1/7 [K02432]
FZD7 (141746659): frizzled 1/7 [K02432]
TCF7 (141749677): transcription factor 7 [K02620]
PRKCA (141751399): (RefSeq) protein kinase C alpha type isoform X1 [K02677; EC 2.7.11.13]
HRAS (141742684): (RefSeq) GTPase HRas [K02833]
FZD9 (141746644): frizzled 9/10 [K02842]
FZD10 (141750653): frizzled 9/10 [K02842]
GSK3B (141746054): glycogen synthase kinase 3 beta [K03083; EC 2.7.11.26]
WNT1 (141733894): wingless-type MMTV integration site family, member 1 [K03209]
PRKACB (141748005): protein kinase A [K04345; EC 2.7.11.11]
RAF1 (141749475): RAF proto-oncogene serine/threonine-protein kinase [K04366; EC 2.7.11.1]
MAP2K1 (141748285): mitogen-activated protein kinase kinase 1 [K04368; EC 2.7.12.2]
MAP2K2 (141734236): mitogen-activated protein kinase kinase 2 [K04369; EC 2.7.12.2]
MAPK1 (141750547): mitogen-activated protein kinase 1/3 [K04371; EC 2.7.11.24]
TCF7L2 (141745243): transcription factor 7-like 2 [K04491]
LEF1 (141743831): lymphoid enhancer-binding factor 1 [K04492]
EP300 (141739968): E1A/CREB-binding protein [K04498; EC 2.3.1.48]
CREBBP (141748002): E1A/CREB-binding protein [K04498; EC 2.3.1.48]
CAMK2B (141733490): calcium/calmodulin-dependent protein kinase (CaM kinase) II [K04515; EC 2.7.11.17]
CAMK2D (141743724): calcium/calmodulin-dependent protein kinase (CaM kinase) II [K04515; EC 2.7.11.17]
CAMK2G (141744722): calcium/calmodulin-dependent protein kinase (CaM kinase) II [K04515; EC 2.7.11.17]
CAMK2A (141750005): calcium/calmodulin-dependent protein kinase (CaM kinase) II [K04515; EC 2.7.11.17]
GNAO1 (141741966): guanine nucleotide-binding protein G(o) subunit alpha isoform X1 [K04534]
GNAI3 (141733818): guanine nucleotide-binding protein G(i) subunit alpha [K04630]
GNAI1 (141741646): guanine nucleotide-binding protein G(i) subunit alpha [K04630]
GNAI2 (141749373): guanine nucleotide-binding protein G(i) subunit alpha [K04630]
GNAS (141750085): guanine nucleotide-binding protein G(s) subunit alpha [K04632]
KIT (141743574): proto-oncogene tyrosine-protein kinase Kit [K05091; EC 2.7.10.1]
POMC (141741472): proopiomelanocortin [K05228]
KITLG (141738764): KIT ligand [K05461]
PLCB4 (141740206): (RefSeq) 1-phosphatidylinositol 4,5-bisphosphate phosphodiesterase beta-4 isoform X1 [K05858; EC 3.1.4.11]
PLCB1 (141740207): (RefSeq) 1-phosphatidylinositol 4,5-bisphosphate phosphodiesterase beta-1 isoform X1 [K05858; EC 3.1.4.11]
PLCB2 (141742982): (RefSeq) 1-phosphatidylinositol 4,5-bisphosphate phosphodiesterase beta-2 isoform X1 [K05858; EC 3.1.4.11]
CREB1 (141746106): cyclic AMP-responsive element-binding protein 1 [K05870]
KRAS (141743331): (RefSeq) GTPase KRas isoform X1 [K07827]
NRAS (141733799): (RefSeq) GTPase NRas isoform X1 [K07828]
ADCY1 (141739090): adenylate cyclase 1 [K08041; EC 4.6.1.1]
ADCY2 (141739293): adenylate cyclase 2 [K08042; EC 4.6.1.1]
ADCY3 (141741448): adenylate cyclase 3 [K08043; EC 4.6.1.1]
ADCY5 (141746073): adenylate cyclase 5 [K08045; EC 4.6.1.1]
ADCY6 (141733848): adenylate cyclase 6 [K08046; EC 4.6.1.1]
ADCY7 (141741912): adenylate cyclase 7 [K08047; EC 4.6.1.1]
ADCY8 (141739823): adenylate cyclase 8 [K08048; EC 4.6.1.1]
ADCY9 (141747565): adenylate cyclase 9 [K08049; EC 4.6.1.1]
ASIP (141750191): agouti signaling protein [K08725]
CREB3L3 (141734139): cyclic AMP-responsive element-binding protein 3 [K09048]
CREB3L4 (141734540): cyclic AMP-responsive element-binding protein 3 [K09048]
CREB3 (141735714): cyclic AMP-responsive element-binding protein 3 [K09048]
CREB3L2 (141741722): cyclic AMP-responsive element-binding protein 3 [K09048]
CREB3L1 (141742376): cyclic AMP-responsive element-binding protein 3 [K09048]
MITF (141749185): microphthalmia-associated transcription factor [K09455]
EDN1 (141739173): endothelin-1 [K16366]
PRKCB (141747800): classical protein kinase C beta type [K19662; EC 2.7.11.13]

The pathway described above: Melanogenesis - Larus michahellis (yellow-legged gull)
KEGG pathway lmic04916
Class: Organismal Systems > Endocrine system
